MapMan bin: Cellular respiration > tricarboxylic acid cycle > succinyl-CoA ligase heterodimer > subunit alpha
Species: Aquilegia oxysepala
Database: MapMan bin assignment (PLAZA 5.0)
Identifier: 2.3.5.1
Parent bin: Cellular respiration > tricarboxylic acid cycle > succinyl-CoA ligase heterodimer

Genes assigned to this bin (1):
- Aqoxy3G04305
